A KEGG organism pathway
Organism: Phocaeicola dorei HS1_L_1_B_010 (Prokaryotes > Bacteria > Bacteroidota > Phocaeicola)
Projected from a reference pathway through KEGG orthologs, so not all of it need apply to this organism.

Reaction sequence 1:
1. L-Aspartate => 4-Phospho-L-aspartate. ATP + L-Aspartate <=> ADP + 4-Phospho-L-aspartate (R00480, EC 2.7.2.4). Catalysed by aspartate kinase: EL88_09630, EL88_12920; bifunctional aspartokinase / homoserine dehydrogenase 1: EL88_03235.
2. 4-Phospho-L-aspartate => L-Aspartate 4-semialdehyde. L-Aspartate 4-semialdehyde + Orthophosphate + NADP+ <=> 4-Phospho-L-aspartate + NADPH + H+ (R02291, EC 1.2.1.11). Catalysed by aspartate-semialdehyde dehydrogenase: EL88_17150.
3. L-Aspartate 4-semialdehyde => (2S,4S)-4-Hydroxy-2,3,4,5-tetrahydrodipicolinate. L-Aspartate 4-semialdehyde + Pyruvate <=> (2S,4S)-4-Hydroxy-2,3,4,5-tetrahydrodipicolinate + H2O (R10147, EC 4.3.3.7). Catalysed by 4-hydroxy-tetrahydrodipicolinate synthase: EL88_09860.
4. (2S,4S)-4-Hydroxy-2,3,4,5-tetrahydrodipicolinate => 2,3,4,5-Tetrahydrodipicolinate. 2,3,4,5-Tetrahydrodipicolinate + NAD+ + H2O <=> (2S,4S)-4-Hydroxy-2,3,4,5-tetrahydrodipicolinate + NADH + H+ (R04198, EC 1.17.1.8). Catalysed by 4-hydroxy-tetrahydrodipicolinate reductase: EL88_00870. Alternatively: 2,3,4,5-Tetrahydrodipicolinate + NADP+ + H2O <=> (2S,4S)-4-Hydroxy-2,3,4,5-tetrahydrodipicolinate + NADPH + H+ (R04199, EC 1.17.1.8). Catalysed by 4-hydroxy-tetrahydrodipicolinate reductase: EL88_00870.
5. 2,3,4,5-Tetrahydrodipicolinate <=> LL-2,6-Diaminoheptanedioate. LL-2,6-Diaminoheptanedioate + 2-Oxoglutarate <=> 2,3,4,5-Tetrahydrodipicolinate + L-Glutamate + H2O (R07613, EC 2.6.1.83). Catalysed by LL-diaminopimelate aminotransferase: EL88_03305, EL88_07305.
6. LL-2,6-Diaminoheptanedioate <=> meso-2,6-Diaminoheptanedioate (R02735, EC 5.1.1.7). Catalysed by diaminopimelate epimerase: EL88_07310.
7. meso-2,6-Diaminoheptanedioate => L-Lysine. meso-2,6-Diaminoheptanedioate <=> L-Lysine + CO2 (R00451, EC 4.1.1.20). Catalysed by diaminopimelate decarboxylase: EL88_12925.

Further reactions:
- N-Succinyl-2-L-amino-6-oxoheptanedioate <=> N-Succinyl-LL-2,6-diaminoheptanedioate. N-Succinyl-LL-2,6-diaminoheptanedioate + 2-Oxoglutarate <=> N-Succinyl-2-L-amino-6-oxoheptanedioate + L-Glutamate (R04475, EC 2.6.1.17). Catalysed by acetylornithine/N-succinyldiaminopimelate aminotransferase: EL88_22310.
- L-2-Amino-6-oxoheptanedioate <=> meso-2,6-Diaminoheptanedioate. meso-2,6-Diaminoheptanedioate + NADP+ + H2O <=> L-2-Amino-6-oxoheptanedioate + Ammonia + NADPH + H+ (R02755, EC 1.4.1.16). Catalysed by diaminopimelate dehydrogenase: EL88_19995.
- meso-2,6-Diaminoheptanedioate => UDP-N-acetylmuramoyl-L-alanyl-gamma-D-glutamyl-meso-2,6-diaminopimelate. ATP + UDP-N-acetylmuramoyl-L-alanyl-D-glutamate + meso-2,6-Diaminoheptanedioate <=> ADP + Orthophosphate + UDP-N-acetylmuramoyl-L-alanyl-gamma-D-glutamyl-meso-2,6-diaminopimelate (R02788, EC 6.3.2.13). Catalysed by UDP-N-acetylmuramoyl-L-alanyl-D-glutamate--2,6-diaminopimelate ligase: EL88_01830.
- UDP-N-acetylmuramoyl-L-alanyl-gamma-D-glutamyl-meso-2,6-diaminopimelate => UDP-N-acetylmuramoyl-L-alanyl-D-glutamyl-6-carboxy-L-lysyl-D-alanyl-D-alanine. ATP + UDP-N-acetylmuramoyl-L-alanyl-gamma-D-glutamyl-meso-2,6-diaminopimelate + D-Alanyl-D-alanine <=> ADP + Orthophosphate + UDP-N-acetylmuramoyl-L-alanyl-D-glutamyl-6-carboxy-L-lysyl-D-alanyl-D-alanine (R04617, EC 6.3.2.10). Catalysed by Alr-MurF fusion protein: EL88_19525; UDP-N-acetylmuramoyl-tripeptide--D-alanyl-D-alanine ligase: EL88_21955.
- L-Homoserine <=> L-Aspartate 4-semialdehyde. L-Homoserine + NAD+ <=> L-Aspartate 4-semialdehyde + NADH + H+ (R01773, EC 1.1.1.3). Catalysed by bifunctional aspartokinase / homoserine dehydrogenase 1: EL88_03235.
- L-Homoserine <=> L-Aspartate 4-semialdehyde. L-Homoserine + NADP+ <=> L-Aspartate 4-semialdehyde + NADPH + H+ (R01775, EC 1.1.1.3). Catalysed by bifunctional aspartokinase / homoserine dehydrogenase 1: EL88_03235.

This pathway is Lysine biosynthesis - Phocaeicola dorei HS1_L_1_B_010.
KEGG pathway bdo00300
Class: Metabolism > Amino acid metabolism

Modules complete in this genome:
- Lysine biosynthesis, DAP dehydrogenase pathway, aspartate => lysine (M00526)
- Lysine biosynthesis, DAP aminotransferase pathway, aspartate => lysine (M00527)
